Organism: Pontibacter chinhatensis. Proteins placed by automatic annotation (unreviewed entries).

Sub-pathway: (S)-tetrahydrodipicolinate from L-aspartate
Step 1 of 4: aspartate kinase (EC 2.7.2.4). Genes: SAMN05421739_10554 (A0A1I2WJ65), SAMN05421739_11065 (A0A1I2YY17)
  L-aspartate + ATP = 4-phospho-L-aspartate + ADP [RHEA:23776]
Step 1 of 4: aspartate kinase (EC 2.7.2.4); homoserine dehydrogenase (EC 1.1.1.3). Genes: SAMN05421739_1011030 (A0A1I2PFC5)
  L-aspartate + ATP = 4-phospho-L-aspartate + ADP [RHEA:23776]
  L-homoserine + NAD(+) = L-aspartate 4-semialdehyde + NADH + H(+) [RHEA:15757]
  L-homoserine + NADP(+) = L-aspartate 4-semialdehyde + NADPH + H(+) [RHEA:15761]
Step 2 of 4: aspartate-semialdehyde dehydrogenase (EC 1.2.1.11). Genes: asd (SAMN05421739_104416, A0A1I2VZM9)
  L-aspartate 4-semialdehyde + phosphate + NADP(+) = 4-phospho-L-aspartate + NADPH + H(+) [RHEA:24284]
Step 3 of 4: 4-hydroxy-tetrahydrodipicolinate synthase (EC 4.3.3.7). Genes: dapA (SAMN05421739_101485, A0A1I2N0D7)
  L-aspartate 4-semialdehyde + pyruvate = (2S,4S)-4-hydroxy-2,3,4,5-tetrahydrodipicolinate + H2O + H(+) [RHEA:34171]

Sub-pathway: DL-2,6-diaminopimelate from LL-2,6-diaminopimelate
Step 1 of 1: diaminopimelate epimerase (EC 5.1.1.7). Genes: dapF (SAMN05421739_104268, A0A1I2VN04)
  (2S,6S)-2,6-diaminopimelate = meso-2,6-diaminopimelate [RHEA:15393]

Sub-pathway: L-lysine from DL-2,6-diaminopimelate
Step 1 of 1: diaminopimelate decarboxylase (EC 4.1.1.20). Genes: lysA (SAMN05421739_10553, A0A1I2WIX3)
  meso-2,6-diaminopimelate + H(+) = L-lysine + CO2 [RHEA:15101]

Pathway: L-lysine biosynthesis via DAP pathway (amino-acid biosynthesis) in Pontibacter chinhatensis.
